Tricarboxylic acid cycle in Fischerella major NIES-592

Class: Carbohydrate metabolism. Proteins placed by automatic annotation (unreviewed entries).

Sub-pathway: isocitrate from oxaloacetate
Step 1 of 2: citrate synthase (unknown stereospecificity) (EC 2.3.3.16); citrate (Si)-synthase (EC 2.3.3.1). Genes: NIES592_14160 (A0A1U7GXS3)
  oxaloacetate + acetyl-CoA + H2O = citrate + CoA + H(+) [RHEA:16845]
Step 2 of 2: aconitate hydratase (EC 4.2.1.3); 2-methylisocitrate dehydratase (EC 4.2.1.99). Genes: NIES592_15100 (A0A1U7GYB7)
  citrate = D-threo-isocitrate [RHEA:10336]
  (2S,3R)-3-hydroxybutane-1,2,3-tricarboxylate = 2-methyl-cis-aconitate + H2O [RHEA:17941]
